A KEGG organism pathway
Organism: Salinirubellus salinus (Prokaryotes > Archaea > Methanobacteriota > Salinirubellus)
Derived from the reference map by orthology, which does not show that the pathway is active here.

[Genes]
trpE (N0B31_13020): anthranilate synthase component I [K01657; EC 4.1.3.27]
pabB (N0B31_20970): aminodeoxychorismate synthase, component I [K01657; EC 4.1.3.27]
N0B31_13015: aminodeoxychorismate/anthranilate synthase component II [K01658; EC 4.1.3.27]
N0B31_20965: aminodeoxychorismate/anthranilate synthase component II [K01658; EC 4.1.3.27]
N0B31_14615: ABC transporter ATP-binding protein [K02052]
N0B31_07185: ABC transporter substrate-binding protein [K01999]
N0B31_11975: ABC transporter substrate-binding protein [K01999]
N0B31_14580: ABC transporter substrate-binding protein [K01999]
N0B31_14725: ABC transporter substrate-binding protein [K01999]
N0B31_18300: ABC transporter substrate-binding protein [K01999]
N0B31_20565: ABC transporter substrate-binding protein [K01999]
N0B31_03195: branched-chain amino acid ABC transporter permease [K01997]
N0B31_07205: branched-chain amino acid ABC transporter permease [K01997]
N0B31_09415: branched-chain amino acid ABC transporter permease [K01997]
N0B31_11980: branched-chain amino acid ABC transporter permease [K01997]
N0B31_13970: branched-chain amino acid ABC transporter permease [K01997]
N0B31_14590: branched-chain amino acid ABC transporter permease [K01997]
N0B31_14720: branched-chain amino acid ABC transporter permease [K01997]
N0B31_18315: branched-chain amino acid ABC transporter permease [K01997]
N0B31_20570: branched-chain amino acid ABC transporter permease [K01997]
N0B31_03190: branched-chain amino acid ABC transporter permease [K01998]
N0B31_07200: branched-chain amino acid ABC transporter permease [K01998]
N0B31_11985: branched-chain amino acid ABC transporter permease [K01998]
N0B31_14585: branched-chain amino acid ABC transporter permease [K01998]
N0B31_14715: branched-chain amino acid ABC transporter permease [K01998]
N0B31_18320: branched-chain amino acid ABC transporter permease [K01998]
N0B31_20575: branched-chain amino acid ABC transporter permease [K01998]
N0B31_03185: ABC transporter ATP-binding protein [K01995]
N0B31_07195: ABC transporter ATP-binding protein [K01995]
N0B31_09405: ABC transporter ATP-binding protein [K01995]
N0B31_11990: ABC transporter ATP-binding protein [K01995]
N0B31_13965: ABC transporter ATP-binding protein [K01995]
N0B31_14595: ABC transporter ATP-binding protein [K01995]
N0B31_16175: ABC transporter ATP-binding protein [K01995]
N0B31_18305: ABC transporter ATP-binding protein [K01995]
N0B31_20545: ABC transporter ATP-binding protein [K01995]
N0B31_03180: ABC transporter ATP-binding protein [K01996]
N0B31_07190: ABC transporter ATP-binding protein [K01996]
N0B31_11995: ABC transporter ATP-binding protein [K01996]
N0B31_13960: ABC transporter ATP-binding protein [K01996]
N0B31_14600: ABC transporter ATP-binding protein [K01996]
N0B31_16180: ABC transporter ATP-binding protein [K01996]
N0B31_18310: ABC transporter ATP-binding protein [K01996]
N0B31_20550: ABC transporter ATP-binding protein [K01996]
N0B31_04330: N-acyl homoserine lactonase family protein [K13075; EC 3.1.1.81]
N0B31_10095: N-acyl homoserine lactonase family protein [K13075; EC 3.1.1.81]
N0B31_00810: long-chain fatty acid--CoA ligase [K01897; EC 6.2.1.3]
N0B31_04590: long-chain-fatty-acid--CoA ligase [K01897; EC 6.2.1.3]
N0B31_08210: long-chain fatty acid--CoA ligase [K01897; EC 6.2.1.3]
N0B31_13780: long-chain fatty acid--CoA ligase [K01897; EC 6.2.1.3]
N0B31_20655: AMP-binding protein [K01897; EC 6.2.1.3]
N0B31_12870: ABC transporter substrate-binding protein [K02035]
N0B31_14320: ABC transporter substrate-binding protein [K02035]
N0B31_04260: ABC transporter permease [K02033]
N0B31_12865: ABC transporter permease [K02033]
N0B31_15705: ABC transporter permease [K02033]
N0B31_11160: ABC transporter permease [K02034]
N0B31_12860: ABC transporter permease [K02034]
N0B31_14155: ABC transporter permease [K02034]
N0B31_15710: ABC transporter permease [K02034]
N0B31_04250: ABC transporter ATP-binding protein [K02031]
N0B31_11165: ABC transporter ATP-binding protein [K02031]
N0B31_12855: ABC transporter ATP-binding protein [K02031]
N0B31_15715: ABC transporter ATP-binding protein [K02031]
N0B31_20275: ABC transporter ATP-binding protein [K02031]
N0B31_04245: dipeptide ABC transporter ATP-binding protein [K02032]
N0B31_11170: ABC transporter ATP-binding protein [K02032]
N0B31_15720: ATP-binding cassette domain-containing protein [K02032]
N0B31_20270: ABC transporter ATP-binding protein [K02032]
secY (N0B31_10310): preprotein translocase subunit SecY [K03076]
ftsY (N0B31_13225): signal recognition particle-docking protein FtsY [K03110]
N0B31_13185: signal recognition particle protein Srp54 [K03106; EC 3.6.5.4]

The pathway described above: Quorum sensing - Salinirubellus salinus
KEGG pathway ssai02024
Class: Cellular Processes > Cellular community - prokaryotes
